Aradu.DII8L targets
Arachis duranensis, PlantRegMap

Method: promoter motif matches that lie in conserved elements or pass the FunTFBS conservation filter

Targets with a functional binding site (FunTFBS) (6):
Aradu.80DIT, Aradu.8IK9I, Aradu.95XQH, Aradu.C7MSM, Aradu.J3LFY, Aradu.XA9R1

Targets with a motif in a conserved element (74):
Aradu.TRH94, Aradu.JF030, Aradu.I4C9Q, Aradu.786V9, Aradu.U3X2M, Aradu.FTW0W, Aradu.V7KHD, Aradu.29H1P, Aradu.BGP6I, Aradu.4P64T, Aradu.J6XYM, Aradu.JGT0L, Aradu.F40D1, Aradu.1WP35, Aradu.141NL, Aradu.6YN6U, Aradu.S1FS5, Aradu.0J9SH, Aradu.8G4CQ, Aradu.171F6, Aradu.D8UNY, Aradu.LF8KX, Aradu.P7XGK, Aradu.T5WNW, Aradu.PJ23Y,
Aradu.N0WEE, Aradu.KD7QN, Aradu.D5VFR, Aradu.HA2KM, Aradu.55ME1, Aradu.B6T0L, Aradu.EWM0J, Aradu.356M1, Aradu.YR7RF, Aradu.L2J91, Aradu.L6509, Aradu.XIY30, Aradu.NZ3L5, Aradu.K3H5S, Aradu.HYG45, Aradu.10CJJ, Aradu.028BP, Aradu.K3K6M, Aradu.A2CMF, Aradu.28UGC, Aradu.1ZB11, Aradu.55BLM, Aradu.B3VU2, Aradu.EFH8P, Aradu.DH0VD,
Aradu.F2AKD, Aradu.IC7S4, Aradu.W0IT8, Aradu.G19H7, Aradu.K0D8U, Aradu.0KF8R, Aradu.EZ25P, Aradu.DX46F, Aradu.8H2B0, Aradu.SKS95, Aradu.G4M3I, Aradu.S89WL, Aradu.UW32B, Aradu.0YP72, Aradu.1N9W3, Aradu.91S58, Aradu.R4X4H, Aradu.Q5BZB, Aradu.H9EK2, Aradu.AT974, Aradu.B69KT, Aradu.U2I8E, Aradu.D36RX, Aradu.EC2U8
